A KEGG organism pathway
Organism: Porphyrobacter sp. LM 6 (Prokaryotes > Bacteria > Alphaproteobacteria > Porphyrobacter)
Projected from a reference pathway through KEGG orthologs, so not all of it need apply to this organism.

Reaction sequence 1 (genes listed for only part of it)
(1) Acetyl-CoA => Malonyl-CoA. ATP + Acetyl-CoA + HCO3- <=> ADP + Orthophosphate + Malonyl-CoA (R00742, EC 6.4.1.2). Catalysed by acetyl-CoA carboxylase, biotin carboxylase subunit: BG023_111530; acetyl-CoA carboxylase carboxyl transferase subunit alpha: BG023_111320, BG023_111713; acetyl-CoA carboxylase carboxyl transferase subunit beta: BG023_112205; acetyl-CoA carboxylase biotin carboxyl carrier protein: BG023_111531.
(2) Malonyl-CoA => 3-Oxopropanoate. 3-Oxopropanoate + CoA + NADP+ <=> Malonyl-CoA + NADPH + H+ (R00740, EC 1.2.1.75). Catalysed by malonyl-CoA reductase / 3-hydroxypropionate dehydrogenase (NADP+): BG023_111319.
(3) 3-Oxopropanoate => 3-Hydroxypropanoate. 3-Hydroxypropanoate + NADP+ <=> 3-Oxopropanoate + NADPH + H+ (R09289, EC 1.1.1.298). Catalysed by malonyl-CoA reductase / 3-hydroxypropionate dehydrogenase (NADP+): BG023_111319.
(4) 3-Hydroxypropanoate => 3-Hydroxypropionyl-CoA. 3-Hydroxypropionyl-CoA + Diphosphate + AMP <=> 3-Hydroxypropanoate + CoA + ATP (R09286, EC 6.2.1.36). Catalysed by acrylyl-CoA reductase (NADPH) / 3-hydroxypropionyl-CoA dehydratase / 3-hydroxypropionyl-CoA synthetase: BG023_111318.
(5) 3-Hydroxypropionyl-CoA => Propenoyl-CoA. 3-Hydroxypropionyl-CoA <=> Propenoyl-CoA + H2O (R03045, EC 4.2.1.116). Catalysed by acrylyl-CoA reductase (NADPH) / 3-hydroxypropionyl-CoA dehydratase / 3-hydroxypropionyl-CoA synthetase: BG023_111318.
(6) Propenoyl-CoA => Propanoyl-CoA. Propanoyl-CoA + NADP+ <=> Propenoyl-CoA + NADPH + H+ (R00919, EC 1.3.1.84). Catalysed by acrylyl-CoA reductase (NADPH) / 3-hydroxypropionyl-CoA dehydratase / 3-hydroxypropionyl-CoA synthetase: BG023_111318.
(7) Propanoyl-CoA => (S)-Methylmalonyl-CoA. Reaction R01859. No gene is listed for this step.
(8) (S)-Methylmalonyl-CoA => (R)-Methylmalonyl-CoA. (R)-Methylmalonyl-CoA <=> (S)-Methylmalonyl-CoA (R02765, EC 5.1.99.1). Catalysed by methylmalonyl-CoA/ethylmalonyl-CoA epimerase: BG023_111697.
(9) (R)-Methylmalonyl-CoA <=> Succinyl-CoA (R00833, EC 5.4.99.2). Catalysed by methylmalonyl-CoA mutase: BG023_111699.
(10) Succinyl-CoA => Succinate. Reaction R00406. No gene is listed for this step.
(11) Succinate <=> Fumarate. Quinone + Succinate <=> Hydroquinone + Fumarate (R02164, EC 1.3.5.1). Catalysed by succinate dehydrogenase flavoprotein subunit: BG023_112114; succinate dehydrogenase iron-sulfur subunit: BG023_112051; succinate dehydrogenase cytochrome b subunit: BG023_112116; succinate dehydrogenase membrane anchor subunit: BG023_112115.
(12) Fumarate <=> (S)-Malate. (S)-Malate <=> Fumarate + H2O (R01082, EC 4.2.1.2). Catalysed by fumarate hydratase, class II: BG023_11408.
(13) (S)-Malate => L-Malyl-CoA. Reaction R00406. No gene is listed for this step.
(14) L-Malyl-CoA => Acetyl-CoA + Glyoxylate. Reaction R00473. No gene is listed for this step.
(15) From the product of step 6: Propanoyl-CoA => L-erythro-3-Methylmalyl-CoA. Reaction R00934. No gene is listed for this step.
(16) L-erythro-3-Methylmalyl-CoA => 2-Methylfumaryl-CoA. Reaction R05076. No gene is listed for this step.
(17) 2-Methylfumaryl-CoA <=> 3-Methylfumaryl-CoA (R09283, EC 5.4.1.3). Catalysed by 2-methylfumaryl-CoA isomerase: BG023_11590.
(18) 3-Methylfumaryl-CoA => (3S)-Citramalyl-CoA. 3-Methylfumaryl-CoA + H2O <=> (3S)-Citramalyl-CoA (R09282, EC 4.2.1.153). Catalysed by 3-methylfumaryl-CoA hydratase: BG023_11588.
(19) (3S)-Citramalyl-CoA => Acetyl-CoA + Pyruvate. Reaction R00237. No gene is listed for this step.

Reaction sequence 2 (genes listed for only part of it)
(1) Acetyl-CoA => Pyruvate. Reaction R01196 or R10866. No gene is listed for this step.
(2) Pyruvate => Phosphoenolpyruvate. ATP + Pyruvate + Orthophosphate <=> AMP + Phosphoenolpyruvate + Diphosphate (R00206, EC 2.7.9.1). Catalysed by pyruvate, orthophosphate dikinase: BG023_111895.
(3) Phosphoenolpyruvate => Oxaloacetate. Orthophosphate + Oxaloacetate <=> H2O + Phosphoenolpyruvate + CO2 (R00345, EC 4.1.1.31). Catalysed by phosphoenolpyruvate carboxylase: BG023_111194.
(4) Oxaloacetate => (S)-Malate. (S)-Malate + NAD+ <=> Oxaloacetate + NADH + H+ (R00342, EC 1.1.1.37). Catalysed by malate dehydrogenase: BG023_112265.
(5) (S)-Malate <=> Fumarate. Reaction R01082 (BG023_11408), as in step 12 of reaction sequence 1.
(6) Fumarate <=> Succinate. Reaction R02164 (BG023_112114, BG023_112051, BG023_112116, BG023_112115), as in step 11 of reaction sequence 1.
(7) Succinate => Succinyl-CoA. ATP + Succinate + CoA <=> ADP + Orthophosphate + Succinyl-CoA (R00405, EC 6.2.1.5). Catalysed by succinyl-CoA synthetase alpha subunit: BG023_112266; succinyl-CoA synthetase beta subunit: BG023_11516.
(8) Succinyl-CoA => 2-Oxoglutarate. Reaction R01197. No gene is listed for this step.
(9) 2-Oxoglutarate => Isocitrate. Isocitrate + NADP+ <=> 2-Oxoglutarate + CO2 + NADPH + H+ (R00267, EC 1.1.1.42). Catalysed by isocitrate dehydrogenase: BG023_112221.
(10) Isocitrate => cis-Aconitate. Isocitrate <=> cis-Aconitate + H2O (R01900, EC 4.2.1.3). Catalysed by aconitate hydratase A / 2-methylisocitrate dehydratase: BG023_11796.
(11) cis-Aconitate => Citrate. Citrate <=> cis-Aconitate + H2O (R01325, EC 4.2.1.3). Catalysed by aconitate hydratase A / 2-methylisocitrate dehydratase: BG023_11796.
(12) Citrate => (3S)-Citryl-CoA. Reaction R01322. No gene is listed for this step.
(13) (3S)-Citryl-CoA => Oxaloacetate + Acetyl-CoA. Reaction R00354. No gene is listed for this step.

Further reactions
* Acetoacetyl-CoA => Acetyl-CoA. 2 Acetyl-CoA <=> CoA + Acetoacetyl-CoA (R00238, EC 2.3.1.9). Catalysed by acetyl-CoA C-acetyltransferase: BG023_112037, BG023_11589, BG023_11766, BG023_11767.
* 10-Formyltetrahydrofolate => 5,10-Methenyltetrahydrofolate. 5,10-Methenyltetrahydrofolate + H2O <=> 10-Formyltetrahydrofolate + H+ (R01655, EC 3.5.4.9). Catalysed by methylenetetrahydrofolate dehydrogenase (NADP+) / methenyltetrahydrofolate cyclohydrolase: BG023_11664.
* 5,10-Methenyltetrahydrofolate => 5,10-Methylenetetrahydrofolate. 5,10-Methylenetetrahydrofolate + NADP+ <=> 5,10-Methenyltetrahydrofolate + NADPH (R01220, EC 1.5.1.5). Catalysed by methylenetetrahydrofolate dehydrogenase (NADP+) / methenyltetrahydrofolate cyclohydrolase: BG023_11664.
* 5,10-Methylenetetrahydrofolate => 5-Methyltetrahydrofolate. 5-Methyltetrahydrofolate + NAD+ <=> 5,10-Methylenetetrahydrofolate + NADH + H+ (R07168, EC 1.5.1.54). Catalysed by methylenetetrahydrofolate reductase (NADH): BG023_11874.
* Acetate => Acetyl-CoA. ATP + Acetate + CoA <=> AMP + Diphosphate + Acetyl-CoA (R00235, EC 6.2.1.1). Catalysed by acetyl-CoA synthetase: BG023_111211.

Compounds on the reference map, across all species
CO2; Pyruvate; Acetyl-CoA; 2-Oxoglutarate; Acetate; Oxaloacetate; Succinate; Glyoxylate; Formate; Phosphoenolpyruvate; Malonyl-CoA; Succinyl-CoA; Propanoyl-CoA; Tetrahydrofolate; Fumarate; 5,10-Methylenetetrahydrofolate; (S)-Malate; Citrate; 3-Oxopropanoate; Acetyl phosphate; Succinate semialdehyde; 10-Formyltetrahydrofolate; CO; HCO3-; Isocitrate; Acetoacetyl-CoA; cis-Aconitate; 5-Methyltetrahydrofolate; 5,10-Methenyltetrahydrofolate; (3S)-Citryl-CoA; (S)-Methylmalonyl-CoA; Crotonoyl-CoA; Propenoyl-CoA; 4-Hydroxybutanoic acid; (3S)-Citramalyl-CoA; 3-Hydroxypropanoate; (S)-3-Hydroxybutanoyl-CoA; (R)-Methylmalonyl-CoA; L-Malyl-CoA; 3-Hydroxypropionyl-CoA; L-erythro-3-Methylmalyl-CoA; 2-Methylfumaryl-CoA; 4-Hydroxybutyryl-CoA; 3-Methylfumaryl-CoA

The pathway described above: Carbon fixation pathways in prokaryotes - Porphyrobacter sp. LM 6
KEGG pathway porl00720
Class: Metabolism > Energy metabolism

Carbon fixation is an important pathway for autotrophs living in various environments. Plants and cyanobacteria fix CO2 as organic compounds using solar energy mainly by the reductive pentose phosphate cycle (also called Calvin cycle, Calvin-Benson cycle, or Calvin-Benson-Bassham cycle). There are, at least, five additional carbon fixation pathways known to exist in autotrophic bacteria and archaea, which differ in reducing compounds, energy source, and oxygen sensitivity of enzymes. (i) The reductive citric acid cycle (Arnon-Buchanan cycle) is found in microaerophiles and anaerobes, such as green sulfur bacteria. In one complete turn of this cycle, four molecules of CO2 are fixed by the enzymes that are sensitive to oxygen, resulting in the production of one molecule of oxaloacetate, which is itself an intermediate of the cycle. (ii) The reductive acetyl-CoA pathway (Wood-Ljungdahl pathway) is found in strictly anaerobic bacteria and archaea (Proteobacteria, Planctomycetes, Spirochaetes, and Euryarchaeota), some of which are methane-forming. A bifunctional enzyme, carbon monoxide dehydrogenase/acetyl-CoA synthase, catalyzes the reactions from CO2 to CO and from CO2 to a methyl group, and then to generate acetyl-CoA. (iii) The 3-hydroxypropionate bicycle is found in some green non-sulphur bacteria of the family Chloroflexaceae. In one complete turn of this bicycle, three molecules of bicarbonate are converted into one molecule of pyruvate. In addition, this bicycle provides the secondary benefit of useful intermediates for biosynthesis: acetyl-CoA, glyoxylate, and succinyl-CoA. (iv) The hydroxypropionate-hydroxybutyrate cycle is found in aerobic Crenarchaeota, Acidianus, Metallosphaera, and Sulfolobales. Some of the intermediates and the carboxylation reactions are the same as in the 3-hydroxypropionate bicycle. One complete turn of this cycle generates two molecules of acetyl-CoA, one of which is reutilized in the the cycle and the other is removed for cell material biosynthesis. (v) The dicarboxylate-hydroxybutyrate cycle was named after its intermediates: succinate (a kind of dicarboxylate) and hydroxybutyrate. This cycle has been found only in Ignicoccus hospitals, a strictly anaerobic hyperthermophilic archaea. Recent genome study suggests that this cycle may exist in Desulfurococcales (to which Ignicoccus belongs) and Thermoproteales (a taxon close to the origin of archaea). The first half of the cycle, from acetyl-CoA to succinate-CoA, corresponds to the reductive citric acid cycle and the latter half of the cycle, from succinate-CoA to two molecules of acetyl-CoA, corresponds to the hydroxypropionate-hydroxybutyrate cycle.

Related pathways
* Carbon fixation by Calvin cycle
